Nabp1
Organism: Mus musculus (translated from human by orthology)
Evidence: text mining, prediction, high-throughput screens or automatic expansion of pathway diagrams; not curated as such by hand
Identifier: Q8BGW5
Protein name: SOSS complex subunit B2

Text-mined or predicted regulation:
- Transcription factors without a cited paper, each regulates transcription of Nabp1: Batf, Ikzf1, Mafg, Nfe2, Runx2, Smad3, Spi1 [ARACNe-GTEx, ReMap, DoRothEA confidence C]; Cdx2, Cebpb, E2f7, Fosl1, Fosl2, Foxo1, Grhl2, Gtf2b, Irf1, Irf4, Junb, Jund, Lyl1, Mafb, Maff, Mafk, Meis1, Nr4a1, Otx2, Pax6, Rela, Rfx5, Smad1, Smad5, Spib, Tbx21, Tead4, Usf1, Yy1, Znf318, Znf750 [ReMap, DoRothEA confidence D]; Cebpa, Fos [PAZAR, ReMap, DoRothEA confidence B]; Ctcf, E2f4, Egr1, Esr1, Ets1, Foxa1, Gata2, Gata3, Hnf4a, Mitf, Sox2, Tal1, Tfap2c, Tp53 [PAZAR, DoRothEA confidence D]; Jun [JASPAR, ReMap, DoRothEA confidence C]; Runx1 [ARACNe-GTEx, PAZAR, DoRothEA confidence D]; Stat1 [ARACNe-GTEx, PAZAR, ReMap, DoRothEA confidence B]